A KEGG organism pathway
Organism: Trichormus variabilis (Prokaryotes > Bacteria > Cyanobacteriota > Trichormus)
Projected from a reference pathway through KEGG orthologs, so not all of it need apply to this organism.

Genes:
Ava_0736: Glycosyl transferase, group 1 [K03208]
Ava_1186: Glycosyl transferase, group 1 [K03208]
Ava_3876: transferase hexapeptide repeat protein [K03818; EC 2.3.1.-]
Ava_3765: Glycosyl transferase, family 4 [K02851; EC 2.7.8.33, 2.7.8.35]
Ava_2077: Glycosyl transferase, family 4 [K02851; EC 2.7.8.33, 2.7.8.35]
Ava_1646: Membrane bound O-acyl transferase, MBOAT [K19294]
Ava_2137: Membrane bound O-acyl transferase, MBOAT [K19294]
Ava_5017: serine O-acetyltransferase [K00640; EC 2.3.1.30]
Ava_3953: serine O-acetyltransferase [K00640; EC 2.3.1.30]
Ava_1668: serine O-acetyltransferase [K00640; EC 2.3.1.30]
Ava_1038: Glycosyl transferase, family 2 [K16557; EC 2.4.-.-]
Ava_0850: Acyltransferase 3 [K16568]
Ava_3832: succinoglycan biosynthesis ketolase [K16563]

This pathway is Exopolysaccharide biosynthesis - Trichormus variabilis.
KEGG pathway ava00543
Class: Metabolism > Glycan biosynthesis and metabolism

Extracellular polysaccharides or exopolysaccharides (EPS) are diverse macromolecules synthesized by microorganisms and secreted into the surrounding environment. Major parts of biofilms for bacterial communities are formed by exopolysaccharides, such as colonic acid, alginate, Psl polysaccharide, poly-N-acetyl-glucosamine and vibrio polysaccharide. Other examples of EPSs include amylovoran and stewartan in plant-pathogenic bacteria, as well as industrially used xanthan.
